A KEGG organism pathway
Organism: Deinococcus puniceus (Prokaryotes > Bacteria > Deinococcota > Deinococcus)
Derived from the reference map by orthology, which does not show that the pathway is active here.

Interactions and regulation (reference wiring, genes placed by orthology)
* SU48_00335 [luxS] is linked to R-THMF (relation type not given).

Genes
* SU48_00335: S-ribosylhomocysteinase [K07173; EC 4.4.1.21]
* SU48_03420: anthranilate synthase [K01657; EC 4.1.3.27]
* SU48_03415: anthranilate synthase [K01658; EC 4.1.3.27]
* SU48_12325: phospho-2-dehydro-3-deoxyheptonate aldolase [K01626; EC 2.5.1.54]
* SU48_12405: ethanolamine utilization protein EutJ [K01999]
* SU48_05030: ABC transporter substrate-binding protein [K01999]
* SU48_05035: ABC transporter substrate-binding protein [K01999]
* SU48_09605: branched-chain amino acid ABC transporter substrate-binding protein [K01999]
* SU48_12400: ABC transporter permease [K01997]
* SU48_05040: ABC transporter permease [K01997]
* SU48_09610: flagellar biosynthesis anti-sigma factor FlgM [K01997]
* SU48_12395: ABC transporter permease [K01998]
* SU48_05045: ABC transporter permease [K01998]
* SU48_09615: branched-chain amino acid ABC transporter permease [K01998]
* livG (SU48_12390): leucine/isoleucine/valine transporter ATP-binding subunit [K01995]
* SU48_05050: ABC transporter [K01995]
* livG (SU48_09620): leucine/isoleucine/valine transporter ATP-binding subunit [K01995]
* livF (SU48_12385): leucine/isoleucine/valine transporter ATP-binding subunit [K01996]
* SU48_05055: amino acid ABC transporter ATPase [K01996]
* SU48_09625: ABC transporter ATP-binding protein [K01996]
* SU48_04220: beta-lactamase [K13075; EC 3.1.1.81]
* SU48_05275: hypothetical protein [K20276]
* SU48_05460: long-chain fatty acid--CoA ligase [K01897; EC 6.2.1.3]
* SU48_00595: transcriptional regulator [K10914]
* SU48_04435: Crp/Fnr family transcriptional regulator [K10914]
* SU48_06055: Crp/Fnr family transcriptional regulator [K10914]
* SU48_09820: Crp/Fnr family transcriptional regulator [K10914]
* SU48_05230: hypothetical protein [K09936]
* SU48_05235: hypothetical protein [K09936]
* SU48_01435: peptide ABC transporter substrate-binding protein [K02035]
* SU48_07510: peptide ABC transporter substrate-binding protein [K02035]
* SU48_09190: peptide-binding protein [K02035]
* SU48_13405: ABC transporter substrate-binding protein [K02035]
* SU48_09000: peptide ABC transporter substrate-binding protein [K02035]
* SU48_01440: peptide ABC transporter permease [K02033]
* SU48_07515: peptide ABC transporter permease [K02033]
* SU48_09185: peptide ABC transporter permease [K02033]
* SU48_13400: diguanylate cyclase [K02033]
* SU48_01445: peptide ABC transporter permease [K02034]
* SU48_07520: peptide ABC transporter permease [K02034]
* SU48_09180: peptide ABC transporter permease [K02034]
* SU48_13395: peptide ABC transporter permease [K02034]
* dppD (SU48_09175): peptide ABC transporter ATP-binding protein [K02031]
* SU48_09170: peptide ABC transporter ATP-binding protein [K02032]
* SU48_03755: membrane protein insertase YidC [K03217]
* SU48_02885: serine protease [K14645; EC 3.4.21.-]
* SU48_07035: preprotein translocase subunit SecD [K12257]
* SU48_03515: preprotein translocase subunit SecE [K03073]
* SU48_09195: preprotein translocase subunit SecG [K03075]
* SU48_11325: preprotein translocase subunit SecY [K03076]
* SU48_04560: preprotein translocase subunit SecA [K03070; EC 7.4.2.8]
* SU48_09635: cell division protein FtsY [K03110]
* SU48_10255: signal recognition particle [K03106; EC 3.6.5.4]

This pathway is Quorum sensing - Deinococcus puniceus.
KEGG pathway dpu02024
Class: Cellular Processes > Cellular community - prokaryotes
